Formaldehyde degradation in Bradyrhizobium commune

Class: One-carbon metabolism. Proteins placed by automatic annotation (unreviewed entries).

Sub-pathway: formate from formaldehyde (glutathione route)
Step 1 of 3: S-(hydroxymethyl)glutathione synthase (EC 4.4.1.22). Genes: gfa (IC761_10425, A0A7S9D9T4)
  S-(hydroxymethyl)glutathione = glutathione + formaldehyde [RHEA:22488]
